Organism: Pseudoxanthomonas suwonensis 11-1. Proteins placed by automatic annotation (unreviewed entries).

Sub-pathway: heme O from protoheme
Step 1 of 1: heme o synthase (EC 2.5.1.141). Genes: cyoE (Psesu_0183, E6WPU0)
  heme b + (2E,6E)-farnesyl diphosphate + H2O = Fe(II)-heme o + diphosphate [RHEA:28070]

Pathway: heme O biosynthesis (porphyrin-containing compound metabolism) in Pseudoxanthomonas suwonensis 11-1.
